Pyruvate fermentation to lactate in Thalassarche chlororhynchos

Class: Fermentation. Proteins placed by automatic annotation (unreviewed entries).

Sub-pathway: (S)-lactate from pyruvate
Step 1 of 1: L-lactate dehydrogenase (EC 1.1.1.27). Genes: Ldha (THACHL_R01748, A0A7L3J646), Ldhb (THACHL_R09356, A0A7L3JIZ8)
  (S)-lactate + NAD(+) = pyruvate + NADH + H(+) [RHEA:23444]
